# Terpenoid backbone biosynthesis - Bombus vancouverensis nearcticus
KEGG pathway bvan00900
Organism: Bombus vancouverensis nearcticus (Eukaryotes > Animals > Insects > Hymenoptera)
The steps and any description are KEGG's general ones. This genome's genes are matched to them by orthology.
Class: Metabolism > Metabolism of terpenoids and polyketides

Terpenoids, also known as isoprenoids, are a large class of natural products consisting of isoprene (C5) units. There are two biosynthetic pathways, the mevalonate pathway and the non-mevalonate pathway or the MEP/DOXP pathway, for the terpenoid building blocks: isopentenyl diphosphate (IPP) and dimethylallyl diphosphate (DMAPP). The action of prenyltransferases then generates higher-order building blocks: geranyl diphosphate (GPP), farsenyl diphosphate (FPP), and geranylgeranyl diphosphate (GGPP), which are the precursors of monoterpenoids (C10), sesquiterpenoids (C15), and diterpenoids (C20), respectively. Condensation of these building blocks gives rise to the precursors of sterols (C30) and carotenoids (C40). The MEP/DOXP pathway is absent in higher animals and fungi, but in green plants the MEP/DOXP and mevalonate pathways co-exist in separate cellular compartments. The MEP/DOXP pathway, operating in the plastids, is responsible for the formation of essential oil monoterpenes and linalyl acetate, some sesquiterpenes, diterpenes, and carotenoids and phytol. The mevalonate pathway, operating in the cytosol, gives rise to triterpenes, sterols, and most sesquiterpenes.

C5 isoprenoid biosynthesis, mevalonate pathway (module M00095, complete in this genome)
Step 1: Acetyl-CoA <=> Acetoacetyl-CoA. 2 Acetyl-CoA <=> CoA + Acetoacetyl-CoA (R00238, EC 2.3.1.9). Catalysed by acetyl-CoA C-acetyltransferase: Acat1 (117155215), Acat2 (117157598).
Step 2: Acetoacetyl-CoA + Acetyl-CoA => (S)-3-Hydroxy-3-methylglutaryl-CoA. (S)-3-Hydroxy-3-methylglutaryl-CoA + CoA <=> Acetyl-CoA + H2O + Acetoacetyl-CoA (R01978, EC 2.3.3.10). Catalysed by hydroxymethylglutaryl-CoA synthase: Hmgs (117156211).
Step 3: (S)-3-Hydroxy-3-methylglutaryl-CoA => (R)-Mevalonate. (R)-Mevalonate + CoA + 2 NADP+ <=> (S)-3-Hydroxy-3-methylglutaryl-CoA + 2 NADPH + 2 H+ (R02082, EC 1.1.1.34). Catalysed by hydroxymethylglutaryl-CoA reductase (NADPH): Hmgcr (117163952).
Step 4: (R)-Mevalonate => (R)-5-Phosphomevalonate. ATP + (R)-Mevalonate <=> ADP + (R)-5-Phosphomevalonate (R02245, EC 2.7.1.36). Catalysed by mevalonate kinase: gny (117161367).
Step 5: (R)-5-Phosphomevalonate => (R)-5-Diphosphomevalonate. ATP + (R)-5-Phosphomevalonate <=> ADP + (R)-5-Diphosphomevalonate (R03245, EC 2.7.4.2). Catalysed by phosphomevalonate kinase: Pmvk (117160061).
Step 6: (R)-5-Diphosphomevalonate => Isopentenyl diphosphate. ATP + (R)-5-Diphosphomevalonate <=> ADP + Orthophosphate + Isopentenyl diphosphate + CO2 (R01121, EC 4.1.1.33). Catalysed by diphosphomevalonate decarboxylase: Mvd (117153692).
Step 7: Isopentenyl diphosphate <=> Dimethylallyl diphosphate (R01123, EC 5.3.3.2). Catalysed by isopentenyl-diphosphate Delta-isomerase: Idi (117166102).

C10-C20 isoprenoid biosynthesis, non-plant eukaryotes (module M00367, complete in this genome)
Step 1: Dimethylallyl diphosphate + Isopentenyl diphosphate => Geranyl diphosphate. Dimethylallyl diphosphate + Isopentenyl diphosphate <=> Diphosphate + Geranyl diphosphate (R01658, EC 2.5.1.1). Catalysed by farnesyl diphosphate synthase: 117156612; geranylgeranyl diphosphate synthase, type III: qm (117160546).
Step 2: Geranyl diphosphate + Isopentenyl diphosphate => trans,trans-Farnesyl diphosphate. Geranyl diphosphate + Isopentenyl diphosphate <=> Diphosphate + trans,trans-Farnesyl diphosphate (R02003, EC 2.5.1.10). Catalysed by farnesyl diphosphate synthase: 117156612; geranylgeranyl diphosphate synthase, type III: qm.
Step 3: trans,trans-Farnesyl diphosphate + Isopentenyl diphosphate => Geranylgeranyl diphosphate. trans,trans-Farnesyl diphosphate + Isopentenyl diphosphate <=> Diphosphate + Geranylgeranyl diphosphate (R02061, EC 2.5.1.29). Catalysed by geranylgeranyl diphosphate synthase, type III: qm.

Further reactions
* trans,trans-Farnesyl diphosphate => ditrans,polycis-Polyprenyl diphosphate. trans,trans-Farnesyl diphosphate + n Isopentenyl diphosphate <=> ditrans,polycis-Polyprenyl diphosphate + n Diphosphate (R05556, EC 2.5.1.87). Catalysed by ditrans,polycis-polyprenyl diphosphate synthase: Dhdds (117162807); dehydrodolichyl diphosphate syntase complex subunit NUS1: Tango14 (117160291).
* (2E,6E)-Farnesol <=> 2-trans,6-trans-Farnesal. (2E,6E)-Farnesol + NADP+ <=> 2-trans,6-trans-Farnesal + NADPH + H+ (R03264, EC 1.1.1.216). Catalysed by NADP+-dependent farnesol dehydrogenase: 117157353, 117161583, 117161584, 117161598, 117161599, 117161600, 117163970.
* trans,trans-Farnesyl diphosphate => all-trans-Decaprenyl diphosphate. trans,trans-Farnesyl diphosphate + 7 Isopentenyl diphosphate <=> all-trans-Decaprenyl diphosphate + 7 Diphosphate (R09249, EC 2.5.1.91). Catalysed by decaprenyl-diphosphate synthase subunit 1: qless (117157394); decaprenyl-diphosphate synthase subunit 2: Pdss2 (117159399).
* trans,trans-Farnesyl diphosphate => S-Farnesyl protein. trans,trans-Farnesyl diphosphate + Protein-cysteine <=> S-Farnesyl protein + Diphosphate (R09844, EC 2.5.1.58). Catalysed by protein farnesyltransferase subunit beta: Fntb (117166466); protein farnesyltransferase/geranylgeranyltransferase type-1 subunit alpha: Fnta (117159112).
* S-Farnesyl protein => Protein C-terminal S-farnesyl-L-cysteine. S-Farnesyl protein + H2O <=> Protein C-terminal S-farnesyl-L-cysteine + Peptide (R09845, EC 3.4.24.84). Catalysed by STE24 endopeptidase: 117156337; intramembrane prenyl-peptidase: Sras (117157597).
* Protein C-terminal S-farnesyl-L-cysteine => Protein C-terminal S-farnesyl-L-cysteine methyl ester. S-Adenosyl-L-methionine + Protein C-terminal S-farnesyl-L-cysteine <=> S-Adenosyl-L-homocysteine + Protein C-terminal S-farnesyl-L-cysteine methyl ester (R04496, EC 2.1.1.100). Catalysed by protein-S-isoprenylcysteine O-methyltransferase: ste14 (117154608).
* Farnesylcysteine => 2-trans,6-trans-Farnesal. Farnesylcysteine + Oxygen + H2O <=> 2-trans,6-trans-Farnesal + L-Cysteine + Hydrogen peroxide (R09562, EC 1.8.3.5, 1.8.3.6). Catalysed by prenylcysteine oxidase / farnesylcysteine lyase: 117157814.

Modules complete in this genome
* C10-C20 isoprenoid biosynthesis, non-plant eukaryotes (M00367)
* C5 isoprenoid biosynthesis, mevalonate pathway (M00095)
